# Inositol phosphate metabolism - Purpureocillium lilacinum
KEGG pathway plj00562
Organism: Purpureocillium lilacinum (Eukaryotes > Fungi > Ascomycetes > Sordariomycetes)
Derived from the reference map by orthology, which does not show that the pathway is active here.
Class: Metabolism > Carbohydrate metabolism

[Inositol phosphate metabolism, PI=> PIP2 => Ins(1,4,5)P3 => Ins(1,3,4,5)P4 (module M00130, partly present)]
(1) 1-Phosphatidyl-D-myo-inositol => 1-Phosphatidyl-1D-myo-inositol 4-phosphate. ATP + 1-Phosphatidyl-D-myo-inositol <=> ADP + 1-Phosphatidyl-1D-myo-inositol 4-phosphate (R03361, EC 2.7.1.67). Catalysed by phosphatidylinositol 4-kinase A: PLICBS_007146 (28885606); phosphatidylinositol 4-kinase type 2: PLICBS_003664 (28888475); phosphatidylinositol 4-kinase B: PLICBS_000654 (28883373).
(2) 1-Phosphatidyl-1D-myo-inositol 4-phosphate => 1-Phosphatidyl-D-myo-inositol 4,5-bisphosphate. ATP + 1-Phosphatidyl-1D-myo-inositol 4-phosphate <=> ADP + 1-Phosphatidyl-D-myo-inositol 4,5-bisphosphate (R03469, EC 2.7.1.68). Catalysed by 1-phosphatidylinositol-4-phosphate 5-kinase: PLICBS_005286 (28884009).
(3) 1-Phosphatidyl-D-myo-inositol 4,5-bisphosphate => D-myo-Inositol 1,4,5-trisphosphate. 1-Phosphatidyl-D-myo-inositol 4,5-bisphosphate + H2O <=> D-myo-Inositol 1,4,5-trisphosphate + 1,2-Diacyl-sn-glycerol (R03435, EC 3.1.4.11). Catalysed by phosphatidylinositol phospholipase C, delta: PLICBS_001605 (28882358), PLICBS_009137 (28888707), PLICBS_000099 (28892442).
(4) D-myo-Inositol 1,4,5-trisphosphate => 1D-myo-Inositol 1,3,4,5-tetrakisphosphate. Reaction R03433. No gene is listed for this step.

[Further reactions]
- 1D-myo-Inositol 3-phosphate => myo-Inositol. 1D-myo-Inositol 3-phosphate + H2O <=> myo-Inositol + Orthophosphate (R01187, EC 3.1.3.25). Catalysed by myo-inositol-1(or 4)-monophosphatase: PLICBS_001161 (28882806), PLICBS_000122 (28892419).
- 1D-myo-Inositol 1,3,4,6-tetrakisphosphate => 1D-myo-Inositol 1,3,4,5,6-pentakisphosphate. ATP + 1D-myo-Inositol 1,3,4,6-tetrakisphosphate <=> ADP + 1D-myo-Inositol 1,3,4,5,6-pentakisphosphate (R03478, EC 2.7.1.140). Catalysed by inositol-polyphosphate multikinase: PLICBS_000391 (28883665).
- 1D-myo-Inositol 1,3,4,5,6-pentakisphosphate => Phytic acid. Phytic acid + ADP <=> 1D-myo-Inositol 1,3,4,5,6-pentakisphosphate + ATP (R05202, EC 2.7.1.158). Catalysed by inositol-pentakisphosphate 2-kinase: PLICBS_002934 (28887702).
- 1-Phosphatidyl-D-myo-inositol => Inositol 1-phosphate. 1-Phosphatidyl-D-myo-inositol + H2O <=> Inositol 1-phosphate + 1,2-Diacyl-sn-glycerol (R03332, EC 3.1.4.11, 3.1.4.3, 4.6.1.13). Catalysed by phospholipase C: PLICBS_001783 (28882166), PLICBS_006227 (28885055), PLICBS_003966 (28891871), PLICBS_006594 (28892623); 1-phosphatidylinositol phosphodiesterase: PLICBS_000462 (28883590), PLICBS_002543 (28887281); phosphatidylinositol phospholipase C, delta: PLICBS_001605, PLICBS_009137, PLICBS_000099.
- Inositol 1-phosphate => myo-Inositol. Inositol 1-phosphate + H2O <=> myo-Inositol + Orthophosphate (R01185, EC 3.1.3.25). Catalysed by myo-inositol-1(or 4)-monophosphatase: PLICBS_001161, PLICBS_000122.
- myo-Inositol <=> 2,4,6/3,5-Pentahydroxycyclohexanone. myo-Inositol + NAD+ <=> 2,4,6/3,5-Pentahydroxycyclohexanone + NADH + H+ (R01183, EC 1.1.1.18). Catalysed by myo-inositol 2-dehydrogenase / D-chiro-inositol 1-dehydrogenase: PLICBS_005857 (28884632), PLICBS_003941 (28893033).
- 3-Oxopropanoate => Acetyl-CoA. 3-Oxopropanoate + CoA + NAD+ <=> Acetyl-CoA + CO2 + NADH + H+ (R00705, EC 1.2.1.18, 1.2.1.27). Catalysed by malonate-semialdehyde dehydrogenase (acetylating) / methylmalonate-semialdehyde dehydrogenase: PLICBS_002471 (28887199).
- 3-Oxopropanoate => Acetyl-CoA. 3-Oxopropanoate + CoA + NADP+ <=> Acetyl-CoA + CO2 + NADPH + H+ (R00706, EC 1.2.1.18). Catalysed by malonate-semialdehyde dehydrogenase (acetylating) / methylmalonate-semialdehyde dehydrogenase: PLICBS_002471.
- Glycerone phosphate => D-Glyceraldehyde 3-phosphate. D-Glyceraldehyde 3-phosphate <=> Glycerone phosphate (R01015, EC 5.3.1.1). Catalysed by triosephosphate isomerase (TIM): PLICBS_003101 (28887883), PLICBS_010468 (28891458).
- myo-Inositol => D-Glucuronate. myo-Inositol + Oxygen <=> D-Glucuronate + H2O (R01184, EC 1.13.99.1). Catalysed by inositol oxygenase: PLICBS_006840 (28885269).
- myo-Inositol => 1-Phosphatidyl-D-myo-inositol. CDP-diacylglycerol + myo-Inositol <=> CMP + 1-Phosphatidyl-D-myo-inositol (R01802, EC 2.7.8.11). Catalysed by CDP-diacylglycerol--inositol 3-phosphatidyltransferase: PLICBS_008493 (28889033).
- 1-Phosphatidyl-D-myo-inositol => 1-Phosphatidyl-1D-myo-inositol 3-phosphate. ATP + 1-Phosphatidyl-D-myo-inositol <=> ADP + 1-Phosphatidyl-1D-myo-inositol 3-phosphate (R03362, EC 2.7.1.137). Catalysed by phosphatidylinositol 3-kinase: PLICBS_001556 (28882409).
- 1-Phosphatidyl-D-myo-inositol 4,5-bisphosphate => 1-Phosphatidyl-1D-myo-inositol 4-phosphate. 1-Phosphatidyl-D-myo-inositol 4,5-bisphosphate + H2O <=> 1-Phosphatidyl-1D-myo-inositol 4-phosphate + Orthophosphate (R04404, EC 3.1.3.36). Catalysed by inositol polyphosphate 5-phosphatase INPP5B/F: PLICBS_005188 (28883888); synaptojanin: PLICBS_007027 (28885469).
- 1-Phosphatidyl-1D-myo-inositol 3-phosphate => 1-Phosphatidyl-1D-myo-inositol 3,5-bisphosphate. ATP + 1-Phosphatidyl-1D-myo-inositol 3-phosphate <=> ADP + 1-Phosphatidyl-1D-myo-inositol 3,5-bisphosphate (R05802, EC 2.7.1.150). Catalysed by 1-phosphatidylinositol-3-phosphate 5-kinase: PLICBS_004232 (28892094).
- 1-Phosphatidyl-1D-myo-inositol 3,5-bisphosphate => 1-Phosphatidyl-1D-myo-inositol 5-phosphate. 1-Phosphatidyl-1D-myo-inositol 3,5-bisphosphate + H2O <=> 1-Phosphatidyl-1D-myo-inositol 5-phosphate + Orthophosphate (R10928, EC 3.1.3.95). Catalysed by myotubularin-related protein 6/7/8: PLICBS_000723 (28883295).
- Phosphatidylinositol-3,4,5-trisphosphate => 1-Phosphatidyl-1D-myo-inositol 3,4-bisphosphate. Phosphatidylinositol-3,4,5-trisphosphate + H2O <=> 1-Phosphatidyl-1D-myo-inositol 3,4-bisphosphate + Orthophosphate (R09827, EC 3.1.3.36). Catalysed by inositol polyphosphate 5-phosphatase INPP5B/F: PLICBS_005188; synaptojanin: PLICBS_007027.
- 1-Phosphatidyl-1D-myo-inositol 3,5-bisphosphate => 1-Phosphatidyl-1D-myo-inositol 3-phosphate. 1-Phosphatidyl-1D-myo-inositol 3,5-bisphosphate + H2O <=> 1-Phosphatidyl-1D-myo-inositol 3-phosphate + Orthophosphate (R12124, EC 3.1.3.-). Catalysed by phosphatidylinositol 3,5-bisphosphate 5-phosphatase: PLICBS_004653 (28891030).
- 1-Phosphatidyl-1D-myo-inositol 4-phosphate => 1-Phosphatidyl-D-myo-inositol. 1-Phosphatidyl-1D-myo-inositol 4-phosphate + H2O <=> 1-Phosphatidyl-D-myo-inositol + Orthophosphate (R11680, EC 3.1.3.-). Catalysed by phosphatidylinositol 4-phosphatase: PLICBS_004410 (28891296).
- myo-Inositol 4-phosphate => myo-Inositol. myo-Inositol 4-phosphate + H2O <=> myo-Inositol + Orthophosphate (R01186, EC 3.1.3.25). Catalysed by myo-inositol-1(or 4)-monophosphatase: PLICBS_001161, PLICBS_000122.
- D-myo-Inositol 1,4,5-trisphosphate => 1D-myo-Inositol 1,4,5,6-tetrakisphosphate. ATP + D-myo-Inositol 1,4,5-trisphosphate <=> ADP + 1D-myo-Inositol 1,4,5,6-tetrakisphosphate (R05800, EC 2.7.1.151). Catalysed by inositol-polyphosphate multikinase: PLICBS_000391.
- 1D-myo-Inositol 1,4,5,6-tetrakisphosphate => 1D-myo-Inositol 1,3,4,5,6-pentakisphosphate. ATP + 1D-myo-Inositol 1,4,5,6-tetrakisphosphate <=> ADP + 1D-myo-Inositol 1,3,4,5,6-pentakisphosphate (R05801, EC 2.7.1.151). Catalysed by inositol-polyphosphate multikinase: PLICBS_000391.
- Phytic acid => D-myo-Inositol 1,2,4,5,6-pentakisphosphate. Phytic acid + H2O <=> D-myo-Inositol 1,2,4,5,6-pentakisphosphate + Orthophosphate (R03371, EC 3.1.3.8). Catalysed by 3-phytase: PLICBS_000105 (28892436).
- Phytic acid => 1-Diphosinositol pentakisphosphate. ATP + Phytic acid <=> ADP + 1-Diphosinositol pentakisphosphate (R05799, EC 2.7.4.24). Catalysed by inositol-hexakisphosphate/diphosphoinositol-pentakisphosphate 1-kinase: PLICBS_000782 (28883230).
- 1-Diphosinositol pentakisphosphate => 1D-myo-Inositol 1,5-bis(diphosphate) 2,3,4,6-tetrakisphosphate. ATP + 1-Diphosinositol pentakisphosphate <=> ADP + 1D-myo-Inositol 1,5-bis(diphosphate) 2,3,4,6-tetrakisphosphate (R10548, EC 2.7.4.21). Catalysed by inositol-hexakisphosphate 5-kinase: PLICBS_008077 (28889487).
- Phytic acid => 5-PP-InsP5. ATP + Phytic acid <=> ADP + 5-PP-InsP5 (R09087, EC 2.7.4.21). Catalysed by inositol-hexakisphosphate 5-kinase: PLICBS_008077.
- 5-PP-InsP5 => 1D-myo-Inositol 1,5-bis(diphosphate) 2,3,4,6-tetrakisphosphate. ATP + 5-PP-InsP5 <=> ADP + 1D-myo-Inositol 1,5-bis(diphosphate) 2,3,4,6-tetrakisphosphate (R08964, EC 2.7.4.24). Catalysed by inositol-hexakisphosphate/diphosphoinositol-pentakisphosphate 1-kinase: PLICBS_000782.
- D-Glucose 6-phosphate <=> 1D-myo-Inositol 3-phosphate (R07324, EC 5.5.1.4). Catalysed by myo-inositol-1-phosphate synthase: PLICBS_004786 (28890887).
- 1D-chiro-Inositol <=> 1-Keto-D-chiro-inositol. 1D-chiro-Inositol + NAD+ <=> 1-Keto-D-chiro-inositol + NADH + H+ (R09951, EC 1.1.1.369). Catalysed by myo-inositol 2-dehydrogenase / D-chiro-inositol 1-dehydrogenase: PLICBS_005857, PLICBS_003941.
